4-aminobutanoate degradation in Aspergillus fumigatus A1163

Class: Amino-acid degradation. Proteins placed by automatic annotation (unreviewed entries).

Member: succinate-semialdehyde dehydrogenase (NAD(+)) (EC 1.2.1.24); succinate-semialdehyde dehydrogenase [NAD(P)(+)] (EC 1.2.1.16); succinate-semialdehyde dehydrogenase (NADP(+)) (EC 1.2.1.79). Genes: AFUB_000120 (B0XMG0), AFUB_048330 (B0XXH3), AFUB_065270 (B0Y610)
  succinate semialdehyde + NAD(+) + H2O = succinate + NADH + 2 H(+) [RHEA:13217]
  succinate semialdehyde + NADP(+) + H2O = succinate + NADPH + 2 H(+) [RHEA:13213]
